# MOCS2
Organism: Homo sapiens
Evidence: text mining, prediction, high-throughput screens or automatic expansion of pathway diagrams; not curated as such by hand
Identifier: O96033
Protein name: Molybdopterin synthase sulfur carrier subunit

Text-mined or predicted regulation:
1. Transcription factors without a cited paper, each regulates transcription of MOCS2: CEBPA, CTCF, E2F1, E2F4, ETS1, FOS, FOXA1, GATA3, HNF4A, SPI1, STAT1, TFAP2C, TP53 [PAZAR, DoRothEA confidence D]; EGR1 [HOCOMOCO, PAZAR, DoRothEA confidence C]